Organism: Enterobacter cloacae subsp. cloacae ATCC 13047. Proteins placed by automatic annotation (unreviewed entries).

Sub-pathway: pyruvate and succinate semialdehyde from 4-hydroxyphenylacetate
Step 1 of 7: flavin reductase (NADH) (EC 1.5.1.36). Genes: hpaC (ECL_00749, A0A0H3CEK6)
  a reduced flavin + NAD(+) = an oxidized flavin + NADH + 2 H(+) [RHEA:31303]

Pathway: 4-hydroxyphenylacetate degradation (aromatic compound metabolism) in Enterobacter cloacae subsp. cloacae ATCC 13047.
